Mitochondrial Fatty Acid Beta-Oxidation

Organism: Caenorhabditis elegans
Source: Reactome R-CEL-77289; GO: fatty acid beta-oxidation (GO:0006635)

Inferred computationally, by protein orthology, from the curated human pathway; names of forms and residue numbers follow that pathway's proteins.

PMID: 10527676, 7951672, 11826276, 1431593

Parent pathway: Fatty acid metabolism
Child pathways:
- Propionyl-CoA catabolism
- mitochondrial fatty acid beta-oxidation of unsaturated fatty acids
- mitochondrial fatty acid beta-oxidation of saturated fatty acids

Steps (the source gives no order):

(1) ACSF2 ligates CoA-SH to MCFA
Inputs: MCFA + CoA + ATP
Outputs: PPi + MCFA-CoA + AMP
Compartment: mitochondrial matrix
Catalyst: acs-1, long-chain fatty acid-CoA ligase activity (EC 6.2.1.3)
Where:
  MCFA = medium-chain fatty acid anion
  CoA = coenzyme A(4-)
  MCFA-CoA = medium-chain fatty acyl-CoA(4-)
PMID: 17762044

(2) ACAD10 dehydrogenates S-2MPDA-CoA
Inputs: S-2MPDA-CoA + FAD
Outputs: FADH2 + S-2MDPDA-CoA
Compartment: mitochondrial matrix
Catalyst: acds-10, acyl-CoA dehydrogenase activity (EC 1.3.99.3)
Where:
  S-2MPDA-CoA = 2-methylpentadecenoyl-CoA
  S-2MDPDA-CoA = 2-methylpentadec-2-enoyl-CoA
PMID: 21237683

(3) ACOT2,9,THEM4,5 hydrolyse MCFA-CoA, LCFA-CoA
Inputs: H2O + MCFA-CoA, LCFA-CoA
Outputs: MCFA, LCFA + CoA + H+
Compartment: mitochondrial matrix
Catalyst: ACOT2,9, THEM4,5 dimer, fatty acyl-CoA hydrolase activity (EC 3.1.2.20)
Where:
  MCFA-CoA, LCFA-CoA = any of LCFA-CoA, MCFA-CoA
  LCFA-CoA = long-chain fatty acyl-CoA(4-)
  MCFA, LCFA = any of LCFA, MCFA
  LCFA = long-chain fatty acid anion
  ACOT2,9, THEM4,5 dimer = any of Homologues of ACOT2, ACOT9 (T07D3.9)
  Homologues of ACOT2 = any of ACOT2 (C31H5.6), ACOT2 (T05E7.1), ACOT2 (W03D8.8), ACOT2 (K05B2.4)
PMID: 23700546, 22465940, 16940157, 20470824, 22586271, 22871024

(4) an acyl-CoA + acetyl-CoA => a 3-oxoacyl-CoA + CoA
Inputs: Ac-CoA + acyl-CoA
Outputs: 3OA-CoA + CoA
Compartment: mitochondrial matrix
Catalyst: ACAA2 tetramer, acetyl-CoA C-acyltransferase activity (EC 2.3.1.16)
Where:
  Ac-CoA = acetyl-CoA(4-)
  3OA-CoA = 3-oxo-fatty acyl-CoA(4-)
  ACAA2 tetramer = complex of 4 acaa-2
PMID: 8241273, 4721607

(5) DBI, ACBD7 bind MCFA-CoA and LCFA-CoA
Inputs: DBI, (ACBD7) + MCFA-CoA, LCFA-CoA
Outputs: DBI,ACBD7:MCFA-CoA,LCFA-CoA
Compartment: endoplasmic reticulum lumen
Where:
  DBI, (ACBD7) = any of DBI (acbp-1), Homologues of ACBD7
  Homologues of ACBD7 = any of ACBD7 (acbp-1), acbp-7, acbp-6
  DBI,ACBD7:MCFA-CoA,LCFA-CoA = complex of DBI, (ACBD7), MCFA-CoA, LCFA-CoA
PMID: 24080521, 17953517

(6) Cytosolic ACOTs hydrolyse MCFA-CoA, LCFA-CoA
Inputs: H2O + MCFA-CoA, LCFA-CoA
Outputs: H+ + CoA-SH + MCFA, LCFA
Compartment: cytosol
Catalyst: Cytosolic ACOTs, THEM4, fatty acyl-CoA hydrolase activity (EC 3.1.2.20)
Where:
  CoA-SH = coenzyme A(4-)
  Cytosolic ACOTs, THEM4 = any of Homologues of ACOT1, ACOT13 tetramer
  Homologues of ACOT1 = any of ACOT1 (C31H5.6), ACOT1 (T05E7.1), ACOT1 (W03D8.8), ACOT1 (K05B2.4)
  ACOT13 tetramer = complex of 4 ACOT13 (F42H10.6)
PMID: 11696000, 23700546, 22465940, 16934754, 16423998, 24732803, 25002576, 23901139, 20470824, 16940157, 20338778, 19170545, 15638818

(7) ACBD6 binds LCFA-CoA
Inputs: acbp-5 + LCFA-CoA
Outputs: ACBD6:LCFA-CoA
Compartment: cytosol
Where:
  ACBD6:LCFA-CoA = complex of acbp-5, LCFA-CoA
PMID: 18268358, 26290611

Members (sub-pathways included) (27): B0272.3, C31H5.6, F42H10.6, K05B2.4, T05E7.1, T07D3.9, W03D8.8, acaa-2, acbp-1, acbp-5, acbp-6, acbp-7, acdh-12, acdh-7, acds-10, acs-1, decr-1.1, decr-1.2, ech-1.2, ech-6, hadb-1, mce-1, mecr-1, mmaa-1, mmcm-1, pcca-1, pccb-1